Organism: Cristinia sonorae. Proteins placed by automatic annotation (unreviewed entries).

Sub-pathway: 5-aminolevulinate from glycine
Step 1 of 1: 5-aminolevulinate synthase (EC 2.3.1.37). Genes: BXZ70DRAFT_428445 (A0A8K0UXK0)
  succinyl-CoA + glycine + H(+) = 5-aminolevulinate + CO2 + CoA [RHEA:12921]

Sub-pathway: coproporphyrinogen-III from 5-aminolevulinate
Step 1 of 4: porphobilinogen synthase (EC 4.2.1.24). Genes: BXZ70DRAFT_997590 (A0A8K0V2D0)
  2 5-aminolevulinate = porphobilinogen + 2 H2O + H(+) [RHEA:24064]
Step 4 of 4: uroporphyrinogen decarboxylase (EC 4.1.1.37). Genes: BXZ70DRAFT_918490 (A0A8K0UXM0)
  uroporphyrinogen III + 4 H(+) = coproporphyrinogen III + 4 CO2 [RHEA:19865]

Sub-pathway: protoporphyrin-IX from protoporphyrinogen-IX
Step 1 of 1: protoporphyrinogen oxidase (EC 1.3.3.4). Genes: BXZ70DRAFT_986064 (A0A8K0UUQ3)
  protoporphyrinogen IX + 3 O2 = protoporphyrin IX + 3 H2O2 [RHEA:25576]

Not placed at a step:
Other members. Genes: BXZ70DRAFT_959266 (A0A8K0UFM7), BXZ70DRAFT_437869 (A0A8K0XM87)

Pathway: protoporphyrin-IX biosynthesis (porphyrin-containing compound metabolism) in Cristinia sonorae.
